Organism: Erigeron canadensis
Source: MapMan bin assignment (PLAZA 5.0)

Genes assigned to this bin (16):
ECA232G2092, ECA233G4722, ECA236G2597, ECA236G3393, ECA236G3871, ECA236G4860, ECA238G0807, ECA240G2118, ECA240G2423, ECA240G2969, ECA246G2709, ECA246G4445, ECA246G5177, ECA247G0754, ECA247G3315, ECA248G0388

MapMan bin: Protein modification > phosphorylation > CMGC protein kinase superfamily > protein kinase (MAPK)
Identifier: 18.4.3.6
Parent bin: Protein modification > phosphorylation > CMGC protein kinase superfamily
